# Glycolysis / Gluconeogenesis - Bifidobacterium choerinum
KEGG pathway bcho00010
Organism: Bifidobacterium choerinum (Prokaryotes > Bacteria > Actinomycetota > Bifidobacterium)
Projected from a reference pathway through KEGG orthologs, so not all of it need apply to this organism.
Class: Metabolism > Carbohydrate metabolism

## Glycolysis, core module involving three-carbon compounds (module M00002, complete in this genome)
Step 1: Glycerone phosphate <=> D-Glyceraldehyde 3-phosphate. D-Glyceraldehyde 3-phosphate <=> Glycerone phosphate (R01015, EC 5.3.1.1). Catalysed by triosephosphate isomerase (TIM): BcFMB_07105.
Step 2: D-Glyceraldehyde 3-phosphate <=> 3-Phospho-D-glyceroyl phosphate. D-Glyceraldehyde 3-phosphate + Orthophosphate + NAD+ <=> 3-Phospho-D-glyceroyl phosphate + NADH + H+ (R01061, EC 1.2.1.12). Catalysed by glyceraldehyde 3-phosphate dehydrogenase (phosphorylating): BcFMB_08870.
Step 3: 3-Phospho-D-glyceroyl phosphate <=> 3-Phospho-D-glycerate. ATP + 3-Phospho-D-glycerate <=> ADP + 3-Phospho-D-glyceroyl phosphate (R01512, EC 2.7.2.3). Catalysed by phosphoglycerate kinase: BcFMB_07100.
Step 4: 3-Phospho-D-glycerate <=> 2-Phospho-D-glycerate. 2-Phospho-D-glycerate <=> 3-Phospho-D-glycerate (R01518, EC 5.4.2.11). Catalysed by 2,3-bisphosphoglycerate-dependent phosphoglycerate mutase: BcFMB_06125, BcFMB_04680.
Step 5: 2-Phospho-D-glycerate <=> Phosphoenolpyruvate. 2-Phospho-D-glycerate <=> Phosphoenolpyruvate + H2O (R00658, EC 4.2.1.11). Catalysed by enolase 1/2/3: BcFMB_08035.
Step 6: Phosphoenolpyruvate => Pyruvate. ATP + Pyruvate <=> ADP + Phosphoenolpyruvate (R00200, EC 2.7.1.40). Catalysed by pyruvate kinase: BcFMB_07875.

## Glycolysis (Embden-Meyerhof pathway), glucose => pyruvate (module M00001, partly present)
Step 1: alpha-D-Glucose => alpha-D-Glucose 6-phosphate. ATP + alpha-D-Glucose <=> ADP + alpha-D-Glucose 6-phosphate (R01786, EC 2.7.1.2). Catalysed by glucokinase: BcFMB_02010. Alternatively: Polyphosphate + alpha-D-Glucose <=> Polyphosphate + alpha-D-Glucose 6-phosphate (R02189, EC 2.7.1.63). Catalysed by polyphosphate glucokinase: BcFMB_05850.
Step 2: alpha-D-Glucose 6-phosphate <=> D-Fructose 6-phosphate (R13199, EC 5.3.1.9). Catalysed by glucose-6-phosphate isomerase: BcFMB_03800.
Step 3: D-Fructose 6-phosphate => D-Fructose 1,6-bisphosphate. Reaction R00756 or R05805. No gene is listed for this step.
Step 4: D-Fructose 1,6-bisphosphate <=> Glycerone phosphate + D-Glyceraldehyde 3-phosphate (R01068, EC 4.1.2.13). Catalysed by fructose-bisphosphate aldolase, class II: BcFMB_03010.
Step 5: Glycerone phosphate <=> D-Glyceraldehyde 3-phosphate. Reaction R01015 (BcFMB_07105), as in step 1 of module M00002.
Step 6: D-Glyceraldehyde 3-phosphate <=> 3-Phospho-D-glyceroyl phosphate. Reaction R01061 (BcFMB_08870), as in step 2 of module M00002.
Step 7: 3-Phospho-D-glyceroyl phosphate <=> 3-Phospho-D-glycerate. Reaction R01512 (BcFMB_07100), as in step 3 of module M00002.
Step 8: 3-Phospho-D-glycerate <=> 2-Phospho-D-glycerate. Reaction R01518 (BcFMB_06125, BcFMB_04680), as in step 4 of module M00002.
Step 9: 2-Phospho-D-glycerate <=> Phosphoenolpyruvate. Reaction R00658 (BcFMB_08035), as in step 5 of module M00002.
Step 10: Phosphoenolpyruvate => Pyruvate. Reaction R00200 (BcFMB_07875), as in step 6 of module M00002.

## Further reactions
  Enzyme N6-(dihydrolipoyl)lysine <=> Enzyme N6-(lipoyl)lysine. Enzyme N6-(dihydrolipoyl)lysine + NAD+ <=> Enzyme N6-(lipoyl)lysine + NADH + H+ (R07618, EC 1.8.1.4). Catalysed by dihydrolipoyl dehydrogenase: BcFMB_05900.
  alpha-D-Glucose <=> beta-D-Glucose (R01602, EC 5.1.3.3). Catalysed by aldose 1-epimerase: BcFMB_08885.
  beta-D-Glucose => beta-D-Glucose 6-phosphate. ATP + beta-D-Glucose <=> ADP + beta-D-Glucose 6-phosphate (R01600, EC 2.7.1.2). Catalysed by glucokinase: BcFMB_02010.
  beta-D-Glucose => beta-D-Glucose 6-phosphate. Polyphosphate + beta-D-Glucose <=> Polyphosphate + beta-D-Glucose 6-phosphate (R02187, EC 2.7.1.63). Catalysed by polyphosphate glucokinase: BcFMB_05850.
  alpha-D-Glucose 6-phosphate <=> beta-D-Glucose 6-phosphate (R02739, EC 5.3.1.9). Catalysed by glucose-6-phosphate isomerase: BcFMB_03800.
  alpha-D-Glucose 6-phosphate <=> beta-D-Fructose 6-phosphate (R02740, EC 5.3.1.9). Catalysed by glucose-6-phosphate isomerase: BcFMB_03800.
  (S)-Lactate <=> Pyruvate. (S)-Lactate + NAD+ <=> Pyruvate + NADH + H+ (R00703, EC 1.1.1.27). Catalysed by L-lactate dehydrogenase: BcFMB_03985, BcFMB_00200.
  Ethanol <=> Acetaldehyde. Ethanol + NAD+ <=> Acetaldehyde + NADH + H+ (R00754, EC 1.1.1.1). Catalysed by acetaldehyde dehydrogenase / alcohol dehydrogenase: BcFMB_04340.
  D-Glucose 1-phosphate <=> alpha-D-Glucose 6-phosphate (R00959, EC 5.4.2.2). Catalysed by phosphoglucomutase: BcFMB_04575.

## Modules complete in this genome
  Glycolysis, core module involving three-carbon compounds (M00002)
